Organism: Arabidopsis thaliana
Source: MapMan bin assignment (Mercator4 X4, Ensembl Plants 39)

Genes assigned to this bin (1):
- AT1G31780 (oligomeric golgi complex subunit)

MapMan bin: Vesicle trafficking > target membrane tethering > COG (Conserved-Oligomeric Golgi) complex > COG6 component
Identifier: 22.7.2.6
Parent bin: Vesicle trafficking > target membrane tethering > COG (Conserved-Oligomeric Golgi) complex
